A KEGG organism pathway
Organism: Leifsonia xyli subsp. xyli CTCB07 (Prokaryotes > Bacteria > Actinomycetota > Leifsonia)
Derived from the reference map by orthology, which does not show that the pathway is active here.

[Reaction sequence 1]
Step 1: Pyruvate + Thiamin diphosphate => 2-(alpha-Hydroxyethyl)thiamine diphosphate. Pyruvate + Thiamin diphosphate <=> 2-(alpha-Hydroxyethyl)thiamine diphosphate + CO2 (R00014, EC 1.2.4.1). Catalysed by pyruvate dehydrogenase E1 component: aceE (Lxx12700).
Step 2: 2-(alpha-Hydroxyethyl)thiamine diphosphate + Enzyme N6-(lipoyl)lysine <=> [Dihydrolipoyllysine-residue acetyltransferase] S-acetyldihydrolipoyllysine + Thiamin diphosphate (R03270, EC 1.2.4.1). Catalysed by pyruvate dehydrogenase E1 component: aceE.
Step 3: [Dihydrolipoyllysine-residue acetyltransferase] S-acetyldihydrolipoyllysine <=> Acetyl-CoA + Enzyme N6-(dihydrolipoyl)lysine. Acetyl-CoA + Enzyme N6-(dihydrolipoyl)lysine <=> CoA + [Dihydrolipoyllysine-residue acetyltransferase] S-acetyldihydrolipoyllysine (R02569, EC 2.3.1.12). Catalysed by pyruvate dehydrogenase E2 component (dihydrolipoyllysine-residue acetyltransferase): pdhB (Lxx10140).
  Alternative to steps 1-3: Pyruvate => Acetyl-CoA. Pyruvate + CoA + NAD+ <=> Acetyl-CoA + CO2 + NADH + H+ (R00209, EC 1.2.1.104). Catalysed by pyruvate dehydrogenase E1 component: aceE; dihydrolipoyl dehydrogenase: Lxx10150; pyruvate dehydrogenase E2 component (dihydrolipoyllysine-residue acetyltransferase): pdhB.
Step 4: Enzyme N6-(dihydrolipoyl)lysine <=> Enzyme N6-(lipoyl)lysine. Enzyme N6-(dihydrolipoyl)lysine + NAD+ <=> Enzyme N6-(lipoyl)lysine + NADH + H+ (R07618, EC 1.8.1.4). Catalysed by dihydrolipoyl dehydrogenase: Lxx10150.

[Reaction sequence 2]
Step 1: Acetyl-CoA <=> Acetyl phosphate. Acetyl-CoA + Orthophosphate <=> CoA + Acetyl phosphate (R00230, EC 2.3.1.8). Catalysed by phosphate acetyltransferase: pta (Lxx03410).
Step 2: Acetyl phosphate <=> Acetate. ATP + Acetate <=> ADP + Acetyl phosphate (R00315, EC 2.7.2.1). Catalysed by acetate kinase: ackA (Lxx03420).

[Further reactions]
  Phosphoenolpyruvate => Pyruvate. ATP + Pyruvate <=> ADP + Phosphoenolpyruvate (R00200, EC 2.7.1.40). Catalysed by pyruvate kinase: pyk (Lxx11340).
  Acetyl-CoA => Acetoacetyl-CoA. 2 Acetyl-CoA <=> CoA + Acetoacetyl-CoA (R00238, EC 2.3.1.9). Catalysed by acetyl-CoA C-acetyltransferase: yhfS (Lxx20900).
  Pyruvate => Oxaloacetate. ATP + Pyruvate + HCO3- <=> ADP + Orthophosphate + Oxaloacetate (R00344, EC 6.4.1.1). Catalysed by pyruvate carboxylase: pycA (Lxx15470).
  Acetyl-CoA => Malonyl-CoA. ATP + Acetyl-CoA + HCO3- <=> ADP + Orthophosphate + Malonyl-CoA (R00742, EC 6.4.1.2). Catalysed by acetyl-CoA/propionyl-CoA/long-chain acyl-CoA carboxylase, biotin carboxylase, biotin carboxyl carrier protein: accC (Lxx04730).
  Acetyl-CoA => alpha-Isopropylmalate. alpha-Isopropylmalate + CoA <=> Acetyl-CoA + 3-Methyl-2-oxobutanoic acid + H2O (R01213, EC 2.3.3.13). Catalysed by 2-isopropylmalate synthase: leuA (Lxx14490).
  Phosphoenolpyruvate => Pyruvate. Nucleoside triphosphate + Pyruvate <=> NDP + Phosphoenolpyruvate (R02320, EC 2.7.1.40). Catalysed by pyruvate kinase: pyk.
  Oxaloacetate <=> Phosphoenolpyruvate. GTP + Oxaloacetate <=> GDP + Phosphoenolpyruvate + CO2 (R00431, EC 4.1.1.32). Catalysed by phosphoenolpyruvate carboxykinase (GTP): pckG (Lxx04240).
  Oxaloacetate <=> Phosphoenolpyruvate. ITP + Oxaloacetate <=> IDP + Phosphoenolpyruvate + CO2 (R00726, EC 4.1.1.32). Catalysed by phosphoenolpyruvate carboxykinase (GTP): pckG.
  (S)-Malate <=> Fumarate. (S)-Malate <=> Fumarate + H2O (R01082, EC 4.2.1.2). Catalysed by fumarate hydratase, class II: Lxx16800.
  (S)-Malate <=> Oxaloacetate. (S)-Malate + FAD <=> Oxaloacetate + FADH2 (R01257, EC 1.1.5.4). Catalysed by malate dehydrogenase (quinone): mqoA (Lxx03470).
  Acetaldehyde <=> Acetate. Acetaldehyde + NADP+ + H2O <=> Acetate + NADPH + H+ (R00711, EC 1.2.1.-). Catalysed by aldehyde dehydrogenase: aldA (Lxx22600).
  Ethanol <=> Acetaldehyde. Ethanol + NAD+ <=> Acetaldehyde + NADH + H+ (R00754, EC 1.1.1.1). Catalysed by alcohol dehydrogenase, propanol-preferring: adh (Lxx22610).

The pathway described above: Pyruvate metabolism - Leifsonia xyli subsp. xyli CTCB07
KEGG pathway lxx00620
Class: Metabolism > Carbohydrate metabolism

[Modules complete in this genome]
  Phosphate acetyltransferase-acetate kinase pathway, acetyl-CoA => acetate (M00579)
  Pyruvate oxidation, pyruvate => acetyl-CoA (M00307)
